Selenocysteinyl-tRNA(Sec) biosynthesis in Denitrobaculum tricleocarpae

Class: Aminoacyl-tRNA biosynthesis. Proteins placed by automatic annotation (unreviewed entries).

Sub-pathway: L-seryl-tRNA(Sec) from L-serine and tRNA(Sec)
Step 1 of 1: serine--tRNA ligase (EC 6.1.1.11). Genes: serS (FKG95_16740, A0A545TPZ5)
  tRNA(Ser) + L-serine + ATP = L-seryl-tRNA(Ser) + AMP + diphosphate + H(+) [RHEA:12292]
  tRNA(Sec) + L-serine + ATP = L-seryl-tRNA(Sec) + AMP + diphosphate + H(+) [RHEA:42580]
